Regulon: 25673 targets
Species: Selaginella moellendorffii
Database: PlantRegMap
Method: promoter scan with the factor's binding motif, no further support

Genes with the motif in their promoter (175):
101011, 102667, 105823, 111338, 111387, 111506, 112759, 116103, 118982, 119202, 122321, 127827, 127931, 128979, 1294, 131641, 132907, 134229, 134290, 136743, 139506, 141109, 142303, 142613, 165616,
166734, 169956, 17512, 175826, 176439, 178530, 179138, 183099, 1847, 18527, 185331, 18538, 19213, 19307, 227818, 230186, 231846, 231979, 232269, 232270, 234639, 235391, 235448, 23585, 236021,
25940, 26690, 266977, 267064, 267594, 270563, 28626, 30579, 31963, 36429, 37475, 38553, 39143, 39729, 39816, 402380, 402819, 402843, 403023, 403191, 403644, 404489, 404777, 404930, 405294,
405777, 406459, 406736, 406957, 407256, 407653, 407792, 410693, 411111, 412031, 412572, 412627, 413349, 413463, 415158, 415299, 415605, 416918, 417600, 418583, 420257, 420422, 420524, 421387, 421555,
422832, 424398, 424411, 424940, 425597, 427077, 428501, 428685, 430505, 430959, 431707, 431708, 437801, 438413, 438667, 439307, 439623, 440430, 440964, 441112, 441324, 441325, 441552, 441578, 441668,
441959, 443196, 444069, 445132, 445437, 445637, 447294, 447947, 448779, 54250, 56569, 59520, 69294, 69544, 70937, 71087, 71763, 72001, 7202, 74146, 74803, 76356, 77263, 77390, 77639,
79271, 80130, 80512, 80641, 81276, 81279, 8180, 81992, 82024, 85554, 88436, 88955, 89261, 91237, 91690, 92187, 92605, 93906, 94010, 94312, 96082, 96340, 96428, 96432, 97596
